Fatty acids biosynthesis in Pseudorhizobium banfieldiae NT-26

Genome GCF_000967425.1 (Alphaproteobacteria); 15 of 15 orthologous groups present.

- AccA, Acetyl-CoA carboxylase alpha subunit (COG0825; EC 6.4.1.2): NT26_RS16410 (WP_052640335.1, 317 aa)
- AccB, Biotin carboxyl carrier protein (COG0511): NT26_RS06375 (WP_052637958.1, 157 aa)
- AccC, Biotin carboxylase (COG0439; EC 6.3.4.14): NT26_RS06370 (WP_052637957.1, 448 aa)
- AccD, Acetyl-CoA carboxylase beta subunit (COG0777; EC 6.4.1.2): NT26_RS18355 (WP_052640851.1, 302 aa)
- FabD, Malonyl CoA-acyl carrier protein transacylase (COG0331; EC 2.3.1.39): NT26_RS05415 (WP_052637786.1, 314 aa)
- FabH, 3-oxoacyl-[acyl-carrier-protein] synthase III (COG0332; EC 2.3.1.41;EC 2.3.1.180): NT26_RS05810 (WP_052637857.1, 323 aa)
- FabG, 3-oxoacyl-[acyl-carrier-protein] reductase (COG1028; EC 1.1.1.100): NT26_RS00290 (WP_052636693.1, 237 aa), NT26_RS00670 (WP_052636820.1, 244 aa), NT26_RS00870 (WP_052636890.1, 265 aa), NT26_RS00880 (WP_052636894.1, 263 aa), NT26_RS01680 (WP_052637069.1, 269 aa), NT26_RS02930 (WP_052637284.1, 266 aa), NT26_RS03400 (WP_052637368.1, 263 aa), NT26_RS03465 (WP_197570695.1, 249 aa), NT26_RS04570 (WP_052637637.1, 262 aa), NT26_RS05310 (WP_052637767.1, 246 aa), NT26_RS05420 (WP_052637787.1, 245 aa), NT26_RS10740 (WP_052638819.1, 251 aa), NT26_RS11500 (WP_052642078.1, 225 aa), NT26_RS11750 (WP_052638997.1, 258 aa), NT26_RS11915 (WP_052639027.1, 247 aa), NT26_RS12420 (WP_052639117.1, 285 aa), NT26_RS13335 (WP_052639420.1, 246 aa), NT26_RS14660 (WP_052639766.1, 226 aa), NT26_RS15225 (WP_052639952.1, 253 aa), NT26_RS16765 (WP_052640400.1, 286 aa), NT26_RS17160 (WP_052640536.1, 241 aa), NT26_RS17650 (WP_052640662.1, 256 aa), NT26_RS17735 (WP_052642337.1, 255 aa), NT26_RS17945 (WP_052640713.1, 260 aa), NT26_RS18810 (WP_052640998.1, 247 aa), NT26_RS19015 (WP_052641073.1, 263 aa), NT26_RS19175 (WP_052641129.1, 253 aa), NT26_RS19520 (WP_052641251.1, 249 aa), NT26_RS19925 (WP_052641397.1, 258 aa)
- FabA, 3-hydroxymyristoyl/3-hydroxydecanoyl-[acyl carrier protein] dehydratase (COG0764; EC 4.2.1.59): NT26_RS07695 (WP_052638227.1, 155 aa), NT26_RS09500 (WP_052638574.1, 157 aa), NT26_RS18890 (WP_052641030.1, 171 aa)
- FabI, Enoyl-[acyl-carrier-protein] reductase (COG0623; EC 1.3.1.9): NT26_RS02450 (WP_052637202.1, 272 aa), NT26_RS18880 (WP_052641026.1, 268 aa)
- FabB, 3-oxoacyl-[acyl-carrier-protein] synthase (COG0304; EC 2.3.1.41): NT26_RS02835 (WP_052637266.1, 407 aa), NT26_RS05430 (WP_052637788.1, 420 aa), NT26_RS09490 (WP_052638572.1, 428 aa), NT26_RS09495 (WP_052638573.1, 401 aa), NT26_RS18885 (WP_052641028.1, 407 aa)
- PaaJ, Acetyl-CoA acetyltransferase (COG0183; EC 2.3.1.9): NT26_RS00590 (WP_052636793.1, 402 aa), NT26_RS09945 (WP_052642026.1, 401 aa), NT26_RS17165 (WP_052640538.1, 393 aa), NT26_RS17305 (WP_052640583.1, 389 aa), NT26_RS17820 (WP_052640690.1, 401 aa)
- FadB, 3-hydroxyacyl-CoA dehydrogenase (COG1250; EC 1.1.1.35): NT26_RS00595 (WP_052636795.1, 737 aa), NT26_RS00825 (WP_052636873.1, 688 aa), NT26_RS09855 (WP_052638634.1, 646 aa), NT26_RS16240 (WP_052640304.1, 294 aa), NT26_RS18995 (WP_052641065.1, 658 aa)
- CaiD, Enoyl-CoA hydratase/carnithine racemase (COG1024; EC 4.2.1.17;EC 4.2.1.149): NT26_RS00595 (WP_052636795.1, 737 aa), NT26_RS00825 (WP_052636873.1, 688 aa), NT26_RS00890 (WP_052636897.1, 270 aa), NT26_RS02310 (WP_052637175.1, 251 aa), NT26_RS09855 (WP_052638634.1, 646 aa), NT26_RS09890 (WP_052638640.1, 264 aa), NT26_RS10745 (WP_052638820.1, 255 aa), NT26_RS13785 (WP_052639523.1, 353 aa), NT26_RS14475 (WP_052639704.1, 267 aa), NT26_RS15235 (WP_052639956.1, 267 aa), NT26_RS18995 (WP_052641065.1, 658 aa), NT26_RS19010 (WP_052641071.1, 281 aa), NT26_RS20420 (WP_052641587.1, 258 aa)
- CaiA, Acyl-CoA dehydrogenase (COG1960; EC 1.3.99.-): NT26_RS00585 (WP_052636791.1, 597 aa), NT26_RS00815 (WP_052636869.1, 382 aa), NT26_RS02305 (WP_052637174.1, 593 aa), NT26_RS03475 (WP_052637382.1, 392 aa), NT26_RS04150 (WP_052637557.1, 388 aa), NT26_RS06275 (WP_052637940.1, 550 aa), NT26_RS13755 (WP_052639518.1, 395 aa), NT26_RS14180 (WP_052639594.1, 381 aa), NT26_RS15220 (WP_052639950.1, 527 aa), NT26_RS19005 (WP_052641069.1, 399 aa), NT26_RS19920 (WP_172974132.1, 382 aa)
- AcpP, Acyl carrier protein (COG0236): NT26_RS00345 (WP_052636712.1, 85 aa), NT26_RS02765 (WP_052637252.1, 952 aa), NT26_RS02830 (WP_082077612.1, 94 aa), NT26_RS05425 (WP_029618457.1, 78 aa), NT26_RS09505 (WP_003502893.1, 92 aa)
